Archaella in Methanosarcina acetivorans C2A

Genome GCF_000007345.1 (Euryarchaeota); 9 of 14 orthologous groups present.

- ArlA, Archaellin (archaeal flagellin) ArlA/FlaB (COG1681): MA_RS16010 (WP_011023000.1, 190 aa), MA_RS16015 (WP_011023001.1, 215 aa), MA_RS16090 (WP_011023016.1, 199 aa)
- ArlJ, Archaellum membrane component ArlJ/FlaJ (COG1955): MA_RS01250 (WP_011020291.1, 662 aa), MA_RS06735 (WP_011021319.1, 645 aa), MA_RS15980 (WP_048065593.1, 540 aa), MA_RS16120 (WP_011023022.1, 520 aa), MA_RS16210 (WP_011023037.1, 453 aa), MA_RS20745 (WP_048065864.1, 649 aa)
- ArlH, Archaellum ATP-binding component ArlH/FlaH (COG2874): MA_RS15990 (WP_011022996.1, 238 aa), MA_RS16110 (WP_048065603.1, 262 aa)
- ArlF, Archaellum component ArlF, ArlF/FlaF/FlaG flagellin family (COG3353): MA_RS15995 (WP_048065594.1, 157 aa)
- ArlG, Archaellum component ArlG, ArlG/FlaF/FlaG flagellin family (COG3354): MA_RS16000 (WP_011022998.1, 157 aa), MA_RS16100 (WP_011023018.1, 164 aa)
- AbfR1, Transcriptional regulator of archaellar biosynthesis/biofilm formation AfbR (COG3355): MA_RS04800 (WP_011020964.1, 133 aa), MA_RS08630 (WP_011021669.1, 137 aa), MA_RS23045 (WP_048065981.1, 119 aa)
- ArnR, Transcriptional regulator of archaellar expression ArnR (COG4742): MA_RS01030 (WP_011020249.1, 265 aa), MA_RS01100 (WP_157860067.1, 286 aa), MA_RS01870 (WP_157860073.1, 229 aa), MA_RS01990 (WP_011020437.1, 262 aa), MA_RS02400 (WP_011020510.1, 284 aa), MA_RS02405 (WP_048064889.1, 263 aa), MA_RS03275 (WP_011020670.1, 277 aa), MA_RS04180 (WP_011020846.1, 297 aa), MA_RS04185 (WP_011020847.1, 289 aa), MA_RS04490 (WP_011020906.1, 266 aa), MA_RS09345 (WP_011021800.1, 265 aa), MA_RS10180 (WP_011021948.1, 264 aa), MA_RS12995 (WP_048066364.1, 275 aa), MA_RS13265 (WP_011022517.1, 278 aa), MA_RS15720 (WP_011022940.1, 263 aa), MA_RS17685 (WP_011023316.1, 262 aa), MA_RS20925 (WP_226990675.1, 240 aa), MA_RS21750 (WP_048065918.1, 284 aa), MA_RS22880 (WP_011024254.1, 261 aa), MA_RS22920 (WP_226990699.1, 232 aa), MA_RS22985 (WP_011024276.1, 261 aa), MA_RS22990 (WP_011024277.1, 262 aa), MA_RS23775 (WP_011024433.1, 263 aa), MA_RS23900 (WP_011024455.1, 260 aa), MA_RS24890 (WP_052279229.1, 251 aa)
- ArlK, Pre-archaellin peptidase ArlK/FlaK/PibD, includes N-terminal A24 peptidase domain (COG6082): MA_RS02710 (WP_011020568.1, 254 aa), MA_RS16230 (WP_011023041.1, 272 aa)
- CheF, Archaeal chemotaxis protein CheF (COG2469): MA_RS16050 (WP_011023008.1, 266 aa)
Not found in this genome: ArlD (COG3351), ArlC (COG3352), ArlX (COG6090), EarA (COG3373), TbsP (COG6084)
